protein > degradation > ubiquitin > E1
Chlamydomonas reinhardtii, MapMan bin assignment (MapMan 3, JGI v5.5)

Identifier: 29.5.11.2
Parent bin: protein > degradation > ubiquitin

Genes assigned to this bin (6):
- CHLRE_06g296983v5 (uncharacterized protein)
- CHLRE_09g386400v5 (uncharacterized protein)
- CHLRE_09g408550v5 (uncharacterized protein)
- CHLRE_12g491500v5 (uncharacterized protein)
- CHLRE_12g513550v5 (uncharacterized protein)
- CHLRE_13g582350v5 (uncharacterized protein)
